# Ascorbate and aldarate metabolism - Halobacterium hubeiense
KEGG pathway hhb00053
Organism: Halobacterium hubeiense (Prokaryotes > Archaea > Methanobacteriota > Halobacterium)
Projected from a reference pathway through KEGG orthologs, so not all of it need apply to this organism.
Class: Metabolism > Carbohydrate metabolism

Reactions
UDP-glucose => UDP-glucuronate. UDP-glucose + H2O + 2 NAD+ <=> UDP-glucuronate + 2 NADH + 2 H+ (R00286, EC 1.1.1.22). Catalysed by UDPglucose 6-dehydrogenase: aglM (Hhub_2252).
D-Glucuronolactone <=> D-Glucarate. D-Glucuronolactone + NAD+ + 2 H2O <=> D-Glucarate + NADH + H+ (R02957, EC 1.2.1.3). Catalysed by aldehyde dehydrogenase (NAD+): Hhub_1857, Hhub_2424, Hhub_2980.
2,5-Dioxopentanoate <=> 2-Oxoglutarate. 2,5-Dioxopentanoate + NADP+ + H2O <=> 2-Oxoglutarate + NADPH + H+ (R00264, EC 1.2.1.26, 1.2.1.3). Catalysed by aldehyde dehydrogenase (NAD+): Hhub_1857, Hhub_2424, Hhub_2980; 2,5-dioxopentanoate dehydrogenase: Hhub_4009.
5-Dehydro-4-deoxy-D-glucarate <=> 2-Hydroxy-3-oxopropanoate + Pyruvate. 5-Dehydro-4-deoxy-D-glucarate <=> Pyruvate + 2-Hydroxy-3-oxopropanoate (R02754, EC 4.1.2.20). Catalysed by 2-dehydro-3-deoxyglucarate aldolase: Hhub_3658.
2-Hydroxy-3-oxopropanoate + Pyruvate <=> 2-Dehydro-3-deoxy-D-glucarate (R03277, EC 4.1.2.20). Catalysed by 2-dehydro-3-deoxyglucarate aldolase: Hhub_3658.
2-Dehydro-3-deoxy-D-xylonate <=> 2,5-Dioxopentanoate. 2-Dehydro-3-deoxy-D-xylonate <=> 2,5-Dioxopentanoate + H2O (R09186, EC 4.2.1.141). Catalysed by 2-dehydro-3-deoxy-D-arabinonate dehydratase: Hhub_4019, Hhub_4032.
